# Cytoskeleton organisation > microfilament network > actin organisation > regulator protein (WALLIN)

Organism: Solanum lycopersicum
Source: MapMan bin assignment (PLAZA 5.0)

Genes assigned to this bin (1):
- LOC101259492 (WEB family protein At3g51220)

Identifier: 20.2.3.3
Parent bin: Cytoskeleton organisation > microfilament network > actin organisation
